Organism: Thermogemmatispora tikiterensis. Proteins placed by automatic annotation (unreviewed entries).

Sub-pathway: L-cysteine from L-homocysteine and L-serine
Step 1 of 2: cystathionine beta-synthase (EC 4.2.1.22). Genes: A4R35_03675 (A0A328VFU7)
  L-homocysteine + L-serine = L,L-cystathionine + H2O [RHEA:10112]

Pathway: L-cysteine biosynthesis (amino-acid biosynthesis) in Thermogemmatispora tikiterensis.
